Nitrate reduction (assimilation) in endosymbiont of Escarpia spicata

Class: Nitrogen metabolism. Proteins placed by automatic annotation (unreviewed entries).

Other members. Genes: DIZ78_01340 (A0A370DVG2)
